Arginine and proline metabolism - Adelges cooleyi (spruce gall adelgid)
KEGG pathway acoo00330
Organism: Adelges cooleyi (spruce gall adelgid) (Eukaryotes > Animals > Insects > other Insecta)
Projected from a reference pathway through KEGG orthologs, so not all of it need apply to this organism.
Class: Metabolism > Amino acid metabolism

## Proline metabolism (module M00972, complete in this genome)
(1) L-Ornithine <=> L-Glutamate 5-semialdehyde. L-Ornithine + 2-Oxoglutarate <=> L-Glutamate 5-semialdehyde + L-Glutamate (R00667, EC 2.6.1.13). Catalysed by ornithine--oxo-acid transaminase: Oat (126844777).
(2) L-Glutamate 5-semialdehyde <=> (S)-1-Pyrroline-5-carboxylate. L-Glutamate 5-semialdehyde <=> (S)-1-Pyrroline-5-carboxylate + H2O (R03314). Non-enzymatic.
(3) (S)-1-Pyrroline-5-carboxylate <=> L-Proline. L-Proline + NAD+ <=> (S)-1-Pyrroline-5-carboxylate + NADH + H+ (R01248, EC 1.5.1.2). Catalysed by pyrroline-5-carboxylate reductase: P5cr (126838920), P5cr-2 (126843747). Alternatively: L-Proline + NADP+ <=> (S)-1-Pyrroline-5-carboxylate + NADPH + H+ (R01251, EC 1.5.1.2). Catalysed by pyrroline-5-carboxylate reductase: P5cr, P5cr-2.
(4) L-Proline => (S)-1-Pyrroline-5-carboxylate. L-Proline + Quinone <=> (S)-1-Pyrroline-5-carboxylate + Hydroquinone (R01253, EC 1.5.5.2). Catalysed by proline dehydrogenase: slgA (126841725).

## Proline biosynthesis, glutamate => proline (module M00015, complete in this genome)
(1) L-Glutamate => L-Glutamyl 5-phosphate. ATP + L-Glutamate <=> ADP + L-Glutamyl 5-phosphate (R00239, EC 2.7.2.11). Catalysed by delta-1-pyrroline-5-carboxylate synthetase: P5CS (126833367).
(2) L-Glutamyl 5-phosphate => L-Glutamate 5-semialdehyde. L-Glutamate 5-semialdehyde + Orthophosphate + NADP+ <=> L-Glutamyl 5-phosphate + NADPH + H+ (R03313, EC 1.2.1.41). Catalysed by delta-1-pyrroline-5-carboxylate synthetase: P5CS.
(3) L-Glutamate 5-semialdehyde <=> (S)-1-Pyrroline-5-carboxylate. L-Glutamate 5-semialdehyde <=> (S)-1-Pyrroline-5-carboxylate + H2O (R03314). Non-enzymatic.
(4) (S)-1-Pyrroline-5-carboxylate <=> L-Proline. Reaction R01251 (P5cr, P5cr-2), as in step 3 of module M00972.

## Polyamine biosynthesis, arginine => agmatine => putrescine => spermidine (module M00133, partly present)
(1) L-Arginine => Agmatine. Reaction R00566. No gene is listed for this step.
(2) Agmatine => Putrescine. Reaction R01157. No gene is listed for this step.
(3) New starting compound: S-Adenosyl-L-methionine => S-Adenosylmethioninamine. S-Adenosyl-L-methionine + H+ <=> S-Adenosylmethioninamine + CO2 (R00178, EC 4.1.1.50). Catalysed by S-adenosylmethionine decarboxylase: SamDC (126835828).
(4) S-Adenosylmethioninamine + Putrescine => Spermidine. S-Adenosylmethioninamine + Putrescine <=> 5'-Methylthioadenosine + Spermidine (R01920, EC 2.5.1.16). Catalysed by spermidine synthase: 126833949, 126843714.

## Further reactions
- N4-Acetylaminobutanal => 4-Acetamidobutanoate. N4-Acetylaminobutanal + NAD+ + H2O <=> 4-Acetamidobutanoate + NADH + H+ (R05050, EC 1.2.1.3). Catalysed by aldehyde dehydrogenase (NAD+): 126843424, 126843425, 126838004; aldehyde dehydrogenase family 7 member A1: Aldh7A1 (126839023).
- L-Glutamate 5-semialdehyde => L-Glutamate. L-Glutamate 5-semialdehyde + NADP+ + H2O <=> L-Glutamate + NADPH + H+ (R13148, EC 1.2.1.88). Catalysed by 1-pyrroline-5-carboxylate dehydrogenase: P5CDh1 (126833041).
- L-Ornithine => Putrescine. L-Ornithine <=> Putrescine + CO2 (R00670, EC 4.1.1.17). Catalysed by ornithine decarboxylase: 126843984, 126844322, 126845315.
- L-Arginine => L-Arginine phosphate. ATP + L-Arginine <=> ADP + L-Arginine phosphate (R00554, EC 2.7.3.3). Catalysed by arginine kinase: 126844135, 126844727, 126846111.
- L-Arginine => N(omega)-Hydroxyarginine. L-Arginine + Oxygen + NADPH + H+ <=> N(omega)-Hydroxyarginine + NADP+ + H2O (R00558, EC 1.14.13.39). Catalysed by nitric-oxide synthase, brain: Nos (126842921).
- N(omega)-Hydroxyarginine => Nitric oxide. NADPH + 2 N(omega)-Hydroxyarginine + 2 Oxygen + H+ <=> NADP+ + 2 Nitric oxide + 2 L-Citrulline + 2 H2O (R00111, EC 1.14.13.39). Catalysed by nitric-oxide synthase, brain: Nos.
- 4-Aminobutanoate => Homocarnosine. Homocarnosine + H2O <=> 4-Aminobutanoate + L-Histidine (R01992, EC 3.4.13.18). Catalysed by cytosolic nonspecific dipeptidase: Cndp2 (126833669).
- 4-Aminobutyraldehyde => 4-Aminobutanoate. 4-Aminobutyraldehyde + NADP+ + H2O <=> 4-Aminobutanoate + NADPH + H+ (R01986, EC 1.2.1.3). Catalysed by aldehyde dehydrogenase (NAD+): 126843424, 126843425, 126838004; aldehyde dehydrogenase family 7 member A1: Aldh7A1.
- 4-Aminobutyraldehyde => 4-Aminobutanoate. 4-Aminobutyraldehyde + NAD+ + H2O <=> 4-Aminobutanoate + NADH + H+ (R02549, EC 1.2.1.3). Catalysed by aldehyde dehydrogenase (NAD+): 126843424, 126843425, 126838004; aldehyde dehydrogenase family 7 member A1: Aldh7A1.
- Putrescine => N-Acetylputrescine. Acetyl-CoA + Putrescine <=> CoA + N-Acetylputrescine (R01154, EC 2.3.1.57). Catalysed by diamine N-acetyltransferase: 126834715.
- Spermine => Spermidine. Spermine + Oxygen + H2O <=> Spermidine + 3-Aminopropanal + Hydrogen peroxide (R09076, EC 1.5.3.16). Catalysed by spermine oxidase: 126839729, 126842330.
- L-Glutamate 5-semialdehyde => L-Glutamate. L-Glutamate 5-semialdehyde + NAD+ + H2O <=> L-Glutamate + NADH + H+ (R00245, EC 1.2.1.88). Catalysed by 1-pyrroline-5-carboxylate dehydrogenase: P5CDh1.
- (S)-1-Pyrroline-5-carboxylate => L-Glutamate. (S)-1-Pyrroline-5-carboxylate + NAD+ + 2 H2O <=> L-Glutamate + NADH + H+ (R00707, EC 1.2.1.88). Catalysed by 1-pyrroline-5-carboxylate dehydrogenase: P5CDh1.
- L-Proline => Hydroxyproline. L-Proline + 2-Oxoglutarate + Oxygen <=> Hydroxyproline + Succinate + CO2 (R01252, EC 1.14.11.2). Catalysed by prolyl 4-hydroxylase: PH4alphaEFB (126842797).
- L-1-Pyrroline-3-hydroxy-5-carboxylate => Hydroxyproline. Hydroxyproline + NAD+ <=> L-1-Pyrroline-3-hydroxy-5-carboxylate + NADH + H+ (R03291, EC 1.5.1.2). Catalysed by pyrroline-5-carboxylate reductase: P5cr, P5cr-2.
- L-1-Pyrroline-3-hydroxy-5-carboxylate => Hydroxyproline. Hydroxyproline + NADP+ <=> L-1-Pyrroline-3-hydroxy-5-carboxylate + NADPH + H+ (R03293, EC 1.5.1.2). Catalysed by pyrroline-5-carboxylate reductase: P5cr, P5cr-2.
- L-4-Hydroxyglutamate semialdehyde => L-erythro-4-Hydroxyglutamate. L-erythro-4-Hydroxyglutamate + NADH + H+ <=> L-4-Hydroxyglutamate semialdehyde + NAD+ + H2O (R05051, EC 1.2.1.88). Catalysed by 1-pyrroline-5-carboxylate dehydrogenase: P5CDh1.
- L-erythro-4-Hydroxyglutamate => (4R)-4-Hydroxy-2-oxoglutarate. L-erythro-4-Hydroxyglutamate + 2-Oxoglutarate <=> (4R)-4-Hydroxy-2-oxoglutarate + L-Glutamate (R05052, EC 2.6.1.1). Catalysed by aspartate aminotransferase, cytoplasmic: 126840472, Got1 (126843456); aspartate aminotransferase, mitochondrial: Got2 (126839376).
- (4R)-4-Hydroxy-2-oxoglutarate => Glyoxylate + Pyruvate. (4R)-4-Hydroxy-2-oxoglutarate <=> Pyruvate + Glyoxylate (R00471, EC 4.1.3.16). Catalysed by 4-hydroxy-2-oxoglutarate aldolase: 126832826.
- L-1-Pyrroline-3-hydroxy-5-carboxylate => L-erythro-4-Hydroxyglutamate. L-1-Pyrroline-3-hydroxy-5-carboxylate + NAD+ + 2 H2O <=> L-erythro-4-Hydroxyglutamate + NADH + H+ (R04444, EC 1.2.1.88). Catalysed by 1-pyrroline-5-carboxylate dehydrogenase: P5CDh1.
- L-1-Pyrroline-3-hydroxy-5-carboxylate => L-erythro-4-Hydroxyglutamate. L-1-Pyrroline-3-hydroxy-5-carboxylate + NADP+ + 2 H2O <=> L-erythro-4-Hydroxyglutamate + NADPH + H+ (R04445, EC 1.2.1.88). Catalysed by 1-pyrroline-5-carboxylate dehydrogenase: P5CDh1.
- Peptide => L-Proline. Peptide + H2O <=> L-Proline + Peptide (R00135, EC 3.4.11.5). Catalysed by cytosol aminopeptidase: 126839620, 126842331, 126842439, 126843635, 126835903, 126844700, 126844730, 126844774, 126844810, 126845302, 126845454, 126837005, 126837006, 126837173, 126847664, 126847710.

## Compounds on the reference map, across all species
Peptide; S-Adenosyl-L-methionine; Pyruvate; L-Glutamate; Glyoxylate; L-Arginine; L-Ornithine; Urea; Putrescine; L-Proline; Agmatine; Sarcosine; p-Coumaroyl-CoA; Creatine; Spermidine; 4-Aminobutanoate; Feruloyl-CoA; 5-Aminopentanoate; N-Carbamoylputrescine; L-Aspartate 4-semialdehyde; Nitric oxide; 4-Aminobutyraldehyde; Guanidinoacetate; Spermine; D-Proline; Creatinine; Homocarnosine; 1,3-Diaminopropane; 4-Guanidinobutanoate; N-Carbamoylsarcosine; 5-Amino-2-oxopentanoic acid; S-Adenosylmethioninamine; Hydroxyproline; L-Glutamate 5-semialdehyde; N-Acetyl-L-glutamate 5-semialdehyde; Nopaline; Phosphocreatine; N-Methylhydantoin; 4-Guanidinobutanal; N-Acetylputrescine; 4-Acetamidobutanoate; 4-Guanidinobutanamide; Phosphoguanidinoacetate; L-Glutamyl 5-phosphate; N2-Succinyl-L-arginine; Norspermidine; N2-Succinyl-L-ornithine; 1-Pyrroline-2-carboxylate; 5-Guanidino-2-oxopentanoate; (S)-1-Pyrroline-5-carboxylate; Octopine; L-1-Pyrroline-3-hydroxy-5-carboxylate; trans-3-Hydroxy-L-proline; N-Succinyl-L-glutamate; N-Succinyl-L-glutamate 5-semialdehyde; N(omega)-Hydroxyarginine; N4-Acetylaminobutanal; L-4-Hydroxyglutamate semialdehyde; L-Arginine phosphate; (4R)-4-Hydroxy-2-oxoglutarate; L-erythro-4-Hydroxyglutamate; Feruloylputrescine; gamma-L-Glutamylputrescine; gamma-Glutamyl-gamma-aminobutyraldehyde; 4-(L-gamma-Glutamylamino)butanoate; Carboxyspermidine; Carboxynorspermidine; p-Coumaroylputrescine; cis-3-Hydroxy-L-proline

## Modules complete in this genome
- Proline biosynthesis, glutamate => proline (M00015)
- Proline degradation, proline => glutamate (M00970)
- Proline metabolism (M00972)

## Related pathways
- Citrate cycle (TCA cycle); Arginine biosynthesis; Alanine, aspartate and glutamate metabolism; Glycine, serine and threonine metabolism; Cysteine and methionine metabolism; Lysine degradation; beta-Alanine metabolism; Glutathione metabolism; Glyoxylate and dicarboxylate metabolism; Butanoate metabolism; Pantothenate and CoA biosynthesis
